Organism: Alkalibacter saccharofermentans DSM 14828. Proteins placed by automatic annotation (unreviewed entries).

Sub-pathway: UDP-N-acetyl-alpha-D-glucosamine from N-acetyl-alpha-D-glucosamine 1-phosphate
Step 1 of 1: UDP-N-acetylglucosamine diphosphorylase (EC 2.7.7.23); glucosamine-1-phosphate N-acetyltransferase (EC 2.3.1.157). Genes: glmU (SAMN02746064_01734, A0A1M4YC78)
  N-acetyl-alpha-D-glucosamine 1-phosphate + UTP + H(+) = UDP-N-acetyl-alpha-D-glucosamine + diphosphate [RHEA:13509]
  alpha-D-glucosamine 1-phosphate + acetyl-CoA = N-acetyl-alpha-D-glucosamine 1-phosphate + CoA + H(+) [RHEA:13725]

Pathway: UDP-N-acetyl-alpha-D-glucosamine biosynthesis (nucleotide-sugar biosynthesis) in Alkalibacter saccharofermentans DSM 14828.
